PpGpp biosynthesis in Brachybacterium phenoliresistens

Class: Purine metabolism. Proteins placed by automatic annotation (unreviewed entries).

Sub-pathway: ppGpp from GTP
Step 1 of 2: GTP diphosphokinase (EC 2.7.6.5). Genes: BF93_07840 (Z9JX17)
  GTP + ATP = guanosine 3'-diphosphate 5'-triphosphate + AMP [RHEA:22088]
